Organism: Sedimentisphaera cyanobacteriorum. Proteins placed by automatic annotation (unreviewed entries).

Sub-pathway: L-histidine from 5-phospho-alpha-D-ribose 1-diphosphate
Step 1 of 9: ATP phosphoribosyltransferase (EC 2.4.2.17). Genes: hisG (L21SP3_01454, A0A1Q2HQY0)
  1-(5-phospho-beta-D-ribosyl)-ATP + diphosphate = 5-phospho-alpha-D-ribose 1-diphosphate + ATP [RHEA:18473]
Step 2 of 9: phosphoribosyl-ATP diphosphatase (EC 3.6.1.31). Genes: hisE (L21SP3_01453, A0A1Q2HQU0)
  1-(5-phospho-beta-D-ribosyl)-ATP + H2O = 1-(5-phospho-beta-D-ribosyl)-5'-AMP + diphosphate + H(+) [RHEA:22828]
Step 3 of 9: phosphoribosyl-AMP cyclohydrolase (EC 3.5.4.19); phosphoribosyl-ATP diphosphatase (EC 3.6.1.31). Genes: hisI (L21SP3_00089, A0A1Q2HM55)
  1-(5-phospho-beta-D-ribosyl)-5'-AMP + H2O = 1-(5-phospho-beta-D-ribosyl)-5-[(5-phospho-beta-D-ribosylamino)methylideneamino]imidazole-4-carboxamide [RHEA:20049]
  1-(5-phospho-beta-D-ribosyl)-ATP + H2O = 1-(5-phospho-beta-D-ribosyl)-5'-AMP + diphosphate + H(+) [RHEA:22828]
Step 4 of 9: 1-(5-phosphoribosyl)-5-[(5-phosphoribosylamino)methylideneamino]imidazole-4-carboxamide isomerase (EC 5.3.1.16). Genes: hisA (L21SP3_00574, A0A1Q2HNE6)
  1-(5-phospho-beta-D-ribosyl)-5-[(5-phospho-beta-D-ribosylamino)methylideneamino]imidazole-4-carboxamide = 5-[(5-phospho-1-deoxy-D-ribulos-1-ylimino)methylamino]-1-(5-phospho-beta-D-ribosyl)imidazole-4-carboxamide [RHEA:15469]
Step 5 of 9: imidazole glycerol-phosphate synthase (EC 4.3.2.10). Genes: hisF (L21SP3_00425, A0A1Q2HMD9)
  5-[(5-phospho-1-deoxy-D-ribulos-1-ylimino)methylamino]-1-(5-phospho-beta-D-ribosyl)imidazole-4-carboxamide + L-glutamine = D-erythro-1-(imidazol-4-yl)glycerol 3-phosphate + 5-amino-1-(5-phospho-beta-D-ribosyl)imidazole-4-carboxamide + L-glutamate + H(+) [RHEA:24793]
Step 5 of 9: imidazole glycerol-phosphate synthase (EC 4.3.2.10); glutaminase (EC 3.5.1.2). Genes: hisH1 (L21SP3_00426, A0A1Q2HMH3)
  5-[(5-phospho-1-deoxy-D-ribulos-1-ylimino)methylamino]-1-(5-phospho-beta-D-ribosyl)imidazole-4-carboxamide + L-glutamine = D-erythro-1-(imidazol-4-yl)glycerol 3-phosphate + 5-amino-1-(5-phospho-beta-D-ribosyl)imidazole-4-carboxamide + L-glutamate + H(+) [RHEA:24793]
  L-glutamine + H2O = L-glutamate + NH4(+) [RHEA:15889]
Step 6 of 9: imidazoleglycerol-phosphate dehydratase (EC 4.2.1.19). Genes: hisB (L21SP3_00195, A0A1Q2HLH3)
  D-erythro-1-(imidazol-4-yl)glycerol 3-phosphate = 3-(imidazol-4-yl)-2-oxopropyl phosphate + H2O [RHEA:11040]
Step 7 of 9: histidinol-phosphate transaminase (EC 2.6.1.9). Genes: hisC (L21SP3_00196, A0A1Q2HM35)
  L-histidinol phosphate + 2-oxoglutarate = 3-(imidazol-4-yl)-2-oxopropyl phosphate + L-glutamate [RHEA:23744]
Step 8 of 9: histidinol-phosphatase (EC 3.1.3.15). Genes: hisK (L21SP3_01166, A0A1Q2HPH3)
  L-histidinol phosphate + H2O = L-histidinol + phosphate [RHEA:14465]

Pathway: L-histidine biosynthesis (amino-acid biosynthesis) in Sedimentisphaera cyanobacteriorum.
